Mitosis

Organism: Eragrostis curvula
Source: Plant Reactome R-ECU-9640713; GO: mitotic cell cycle (GO:0000278)

Inferred computationally, by protein orthology, from the curated rice pathway; names of forms and residue numbers follow that pathway's proteins.

Parent pathway: Cell cycle
Sub-pathways:
- G1 phase (followed by: G1/S transition)
- G1/S transition (followed by: S phase)
- S phase

Genes (sub-pathways included) (84): EJB05_01083, EJB05_02361, EJB05_03267, EJB05_03268, EJB05_04117, EJB05_04358, EJB05_04402, EJB05_04641, EJB05_05604, EJB05_06940, EJB05_07554, EJB05_08062, EJB05_08100, EJB05_08101, EJB05_08160, EJB05_08701, EJB05_08718, EJB05_11072, EJB05_14950, EJB05_14961, EJB05_15853, EJB05_17397, EJB05_17424, EJB05_18384, EJB05_19030, EJB05_19319, EJB05_19393, EJB05_19875, EJB05_20144, EJB05_20289, EJB05_21405, EJB05_21861, EJB05_21880, EJB05_22208, EJB05_22633, EJB05_22641, EJB05_25419, EJB05_27095, EJB05_27377, EJB05_28745, EJB05_28751, EJB05_28761, EJB05_28784, EJB05_30380, EJB05_32497, EJB05_32899, EJB05_33476, EJB05_33955, EJB05_33984, EJB05_33997, EJB05_34951, EJB05_35399, EJB05_35799, EJB05_36632, EJB05_39528, EJB05_39649, EJB05_41501, EJB05_42061, EJB05_42317, EJB05_42906, EJB05_43377, EJB05_43378, EJB05_43580, EJB05_43713, EJB05_44328, EJB05_44335, EJB05_45904, EJB05_46984, EJB05_47978, EJB05_48677, EJB05_48757, EJB05_50044, EJB05_51299, EJB05_51695, EJB05_52215, EJB05_52566, EJB05_53371, EJB05_53512, EJB05_54472, EJB05_55782, EJB05_57258, EJB05_57563, EJB05_57930, EJB05_58109